(S)-3-hydroxy-3-methylglutaryl-CoA degradation in Sphaerulina musiva SO2202

Class: Metabolic intermediate metabolism. Proteins placed by automatic annotation (unreviewed entries).

Sub-pathway: acetoacetate from (S)-3-hydroxy-3-methylglutaryl-CoA
Step 1 of 1: hydroxymethylglutaryl-CoA lyase (EC 4.1.3.4). Genes: SEPMUDRAFT_145740 (N1QH49)
  (3S)-3-hydroxy-3-methylglutaryl-CoA = acetoacetate + acetyl-CoA [RHEA:24404]
